Molybdopterin biosynthesis in Thermus parvatiensis

Class: Cofactor biosynthesis. Proteins placed by automatic annotation (unreviewed entries).

Member: molybdopterin molybdotransferase (EC 2.10.1.1). Genes: RLTM_01740 (H7GE63)
  adenylyl-molybdopterin + molybdate = Mo-molybdopterin + AMP + H(+) [RHEA:35047]
Member: cyclic pyranopterin monophosphate synthase (EC 4.6.1.17). Genes: moaC (RLTM_10368, H7GID3)
  (8S)-3',8-cyclo-7,8-dihydroguanosine 5'-triphosphate = cyclic pyranopterin phosphate + diphosphate [RHEA:49580]
Other members. Genes: RLTM_11588 (H7GIY4), moaC (AV541_01770, A0A120HT18)
